Trehalose biosynthesis in Curtobacterium flaccumfaciens

Class: Glycan biosynthesis. Proteins placed by automatic annotation (unreviewed entries).

Member: alpha,alpha-trehalose-phosphate synthase (UDP-forming) (EC 2.4.1.15). Genes: EDF64_10214 (A0A4R6DL45)
  D-glucose 6-phosphate + UDP-alpha-D-glucose = alpha,alpha-trehalose 6-phosphate + UDP + H(+) [RHEA:18889]
Member: trehalose-phosphatase (EC 3.1.3.12). Genes: EDF64_10213 (A0A4R6DL48)
  alpha,alpha-trehalose 6-phosphate + H2O = alpha,alpha-trehalose + phosphate [RHEA:23420]
Other members. Genes: EDF64_101129 (A0A4R6DPW4)
